Path2Models BMID000000140751: Xylene degradation
Organism: Geobacillus sp. (strain Y4.1MC1)
10 reactions and 31 genes.
The model assigns no subsystems; reactions are grouped by the KEGG pathway of their KEGG reaction, so a group may be only a fragment of its pathway. Arrows are two-way because the pipeline did not curate directions.

1. R02601, EC 4.2.1.-, 4.2.1.80
   H2O + 2-Hydroxy-2,4-pentadienoate <-> 4-hydroxy-2-oxopentanoate  (intracellular)
   Genes: GY4MC1_1594 or MetaCyc_GHT2_1665_MONOMER or MetaCyc_GHT2_1668_MONOMER

2. 4-hydroxy-2-oxopentanoate pyruvate-lyase (acetaldehyde-forming), EC 4.1.3.39
   pyruvate + acetaldehyde <-> 4-hydroxy-2-oxopentanoate  (intracellular)
   Genes: GY4MC1_1596 or GY4MC1_1884 or MetaCyc_GHT2_1667_MONOMER or MetaCyc_GHT2_1961_MONOMER

3. 3-Methylcatechol:oxygen 2,3-oxidoreductase(decyclizing), EC 1.13.11.-, 1.13.11.2
   H(+) + 2-Hydroxy-6-keto-2,4-heptadienoate <-> 3-methylcatechol + dioxygen  (intracellular)
   Genes: GY4MC1_1592 or MetaCyc_GHT2_1663_MONOMER or MetaCyc_GHT2_505_MONOMER

4. 4-Methylcatechol:oxygen 2,3-oxidoreductase(decyclizing), EC 1.13.11.2
   H(+) + 2-Hydroxy-5-methyl-cis,cis-muconic semialdehyde <-> dioxygen + 4-methylcatechol  (intracellular)
   Genes: GY4MC1_1592 or MetaCyc_GHT2_1663_MONOMER or MetaCyc_GHT2_505_MONOMER

5. R05297, EC 4.2.1.132, 4.2.1.80
   2-Hydroxy-cis-hex-2,4-dienoate + H2O <-> 4-hydroxy-2-oxohexanoate  (intracellular)
   Genes: GY4MC1_1594 or MetaCyc_GHT2_1665_MONOMER

6. R05298, EC 4.1.3.-, 4.1.3.39
   pyruvate + propanal <-> 4-hydroxy-2-oxohexanoate  (intracellular)
   Genes: GY4MC1_1596 or GY4MC1_1884 or MetaCyc_GHT2_1667_MONOMER

7. acetaldehyde:NAD+ oxidoreductase (CoA-acetylating), EC 1.2.1.10
   H(+) + NADH(2-) + acetyl-CoA(4-) <-> CoA + acetaldehyde + NAD(+)  (intracellular)
   Genes: GY4MC1_1595 or GY4MC1_1883 or GY4MC1_3793 or MetaCyc_GHT2_295_MONOMER or MetaCyc_GHT2_615_MONOMER or MetaCyc_GHT2_1552_MONOMER or MetaCyc_GHT2_1562_MONOMER or MetaCyc_GHT2_1950_MONOMER or MetaCyc_GHT2_2241_MONOMER or MetaCyc_GHT2_2282_MONOMER or MetaCyc_GHT2_2286_MONOMER or MetaCyc_GHT2_3026_MONOMER or MetaCyc_GHT2_3288_MONOMER or MetaCyc_GHT2_3503_MONOMER or MetaCyc_GHT2_3505_MONOMER or MetaCyc_GHT2_1666_MONOMER or MetaCyc_GHT2_1960_MONOMER

8. propanal:NAD+ oxidoreductase (CoA-acylating), EC 1.2.1.10, 1.2.1.27
   H(+) + NADH(2-) + propionyl-CoA(4-) <-> CoA + NAD(+) + propanal  (intracellular)
   Genes: GY4MC1_1873

9. 2-hydroxy-5-methyl-cis,cis-muconic semialdehyde:NAD+ 6-oxidoreductase, EC 1.2.1.32
   H2O + 2-Hydroxy-5-methyl-cis,cis-muconic semialdehyde + NAD(+) <-> H(+) + H(+) + NADH(2-) + 2-Hydroxy-5-methyl-cis,cis-muconate  (intracellular)
   Genes: GY4MC1_1599

10. 2-Hydroxy-5-methyl-cis,cis-muconate 2-Oxo-5-methyl-cis-muconate isomerase, EC 5.3.2.-
   2-Hydroxy-5-methyl-cis,cis-muconate <-> 5-methyl-2-oxo-3-hexene-1,6-dioate  (intracellular)
   Genes: GY4MC1_1598 or GY4MC1_3750

Genes: GY4MC1_1596, GY4MC1_1884, MetaCyc_GHT2_1667_MONOMER, MetaCyc_GHT2_1961_MONOMER, GY4MC1_1594, MetaCyc_GHT2_1665_MONOMER, MetaCyc_GHT2_1668_MONOMER, GY4MC1_1595, GY4MC1_1883, GY4MC1_3793, MetaCyc_GHT2_295_MONOMER, MetaCyc_GHT2_615_MONOMER, MetaCyc_GHT2_1552_MONOMER, MetaCyc_GHT2_1562_MONOMER, MetaCyc_GHT2_1950_MONOMER, MetaCyc_GHT2_2241_MONOMER, MetaCyc_GHT2_2282_MONOMER, MetaCyc_GHT2_2286_MONOMER, MetaCyc_GHT2_3026_MONOMER, MetaCyc_GHT2_3288_MONOMER, MetaCyc_GHT2_3503_MONOMER, MetaCyc_GHT2_3505_MONOMER, MetaCyc_GHT2_1666_MONOMER, MetaCyc_GHT2_1960_MONOMER, GY4MC1_1873, GY4MC1_1592, MetaCyc_GHT2_1663_MONOMER, MetaCyc_GHT2_505_MONOMER, GY4MC1_1599, GY4MC1_1598, GY4MC1_3750